L-proline degradation into L-glutamate in Paenibacillus oralis

Class: Amino-acid degradation. Proteins placed by automatic annotation (unreviewed entries).

Sub-pathway: L-glutamate from L-proline
Step 1 of 2: proline dehydrogenase (EC 1.5.5.2). Genes: EHV15_06415 (A0A3P3TXV0)
  L-proline + a quinone = (S)-1-pyrroline-5-carboxylate + a quinol + H(+) [RHEA:23784]
